Fatty acid biosynthesis in Luteimonas marina

Class: Lipid metabolism. Proteins placed by automatic annotation (unreviewed entries).

Member: enoyl-[acyl-carrier-protein] reductase (NADH) (EC 1.3.1.9). Genes: FQY83_08585 (A0A5C5U7M1)
  a 2,3-saturated acyl-[ACP] + NAD(+) = a (2E)-enoyl-[ACP] + NADH + H(+) [RHEA:10240]
Member: beta-ketoacyl-[acyl-carrier-protein] synthase III (EC 2.3.1.180). Genes: fabH (FQY83_10040, A0A5C5U266)
  malonyl-[ACP] + acetyl-CoA + H(+) = 3-oxobutanoyl-[ACP] + CO2 + CoA [RHEA:12080]
Member: 3-hydroxyacyl-[acyl-carrier-protein] dehydratase (EC 4.2.1.59). Genes: fabA (FQY83_05860, A0A5C5UB87)
  a (3R)-hydroxyacyl-[ACP] = a (2E)-enoyl-[ACP] + H2O [RHEA:13097]
Member: 3-oxoacyl-[acyl-carrier-protein] reductase (EC 1.1.1.100). Genes: fabG (FQY83_10030, A0A5C5U3A0)
  a (3R)-hydroxyacyl-[ACP] + NADP(+) = a 3-oxoacyl-[ACP] + NADPH + H(+) [RHEA:17397]
Member: beta-ketoacyl-[acyl-carrier-protein] synthase I (EC 2.3.1.41). Genes: fabB (FQY83_05855, A0A5C5UAL2)
  a fatty acyl-[ACP] + malonyl-[ACP] + H(+) = a 3-oxoacyl-[ACP] + holo-[ACP] + CO2 [RHEA:22836]
  (3Z)-decenoyl-[ACP] + malonyl-[ACP] + H(+) = 3-oxo-(5Z)-dodecenoyl-[ACP] + holo-[ACP] + CO2 [RHEA:54940]
Member: beta-ketoacyl-[acyl-carrier-protein] synthase I (EC 2.3.1.41); beta-ketoacyl-[acyl-carrier-protein] synthase II (EC 2.3.1.179). Genes: fabF (FQY83_10020, A0A5C5U3W2)
  a fatty acyl-[ACP] + malonyl-[ACP] + H(+) = a 3-oxoacyl-[ACP] + holo-[ACP] + CO2 [RHEA:22836]
  (9Z)-hexadecenoyl-[ACP] + malonyl-[ACP] + H(+) = 3-oxo-(11Z)-octadecenoyl-[ACP] + holo-[ACP] + CO2 [RHEA:55040]
Other members. Genes: FQY83_12720 (A0A5C5TZ89), acpP (FQY83_10025, A0A5C5U0Q3), FQY83_06215 (A0A5C5UAQ5)
